D-tagatose 6-phosphate degradation in Clostridium ragsdalei P11

Class: Carbohydrate metabolism. Proteins placed by automatic annotation (unreviewed entries).

Sub-pathway: D-glyceraldehyde 3-phosphate and glycerone phosphate from D-tagatose 6-phosphate
Step 1 of 2: tagatose-6-phosphate kinase (EC 2.7.1.144). Genes: lacC (CLRAG_19380, A0A1A6AU83)
  D-tagatofuranose 6-phosphate + ATP = D-tagatofuranose 1,6-bisphosphate + ADP + H(+) [RHEA:12420]
